2-deoxy-D-ribose 1-phosphate degradation in Falco tinnunculus

Class: Carbohydrate degradation. Proteins placed by automatic annotation (unreviewed entries).

Sub-pathway: D-glyceraldehyde 3-phosphate and acetaldehyde from 2-deoxy-alpha-D-ribose 1-phosphate
Step 2 of 2: deoxyribose-phosphate aldolase (EC 4.1.2.4). Genes: ENSFTIG00000006017.1 (A0A8C4U8G2)
  2-deoxy-D-ribose 5-phosphate = D-glyceraldehyde 3-phosphate + acetaldehyde [RHEA:12821]
